Pentose phosphate pathway in Fluoribacter dumoffii

Class: Carbohydrate degradation. Proteins placed by automatic annotation (unreviewed entries).

Sub-pathway: D-ribose 5-phosphate from D-ribulose 5-phosphate (non-oxidative stage)
Step 1 of 1: ribose-5-phosphate isomerase (EC 5.3.1.6). Genes: rpiA (NCTC11370_03203, A0A377GEV7)
  aldehydo-D-ribose 5-phosphate = D-ribulose 5-phosphate [RHEA:14657]

Sub-pathway: D-ribulose 5-phosphate from D-glucose 6-phosphate (oxidative stage)
Step 1 of 3: glucose-6-phosphate dehydrogenase (NADP(+)) (EC 1.1.1.49); glucose-6-phosphate dehydrogenase [NAD(P)(+)] (EC 1.1.1.363). Genes: zwf (NCTC11370_02716, A0A377GD26)
  D-glucose 6-phosphate + NADP(+) = 6-phospho-D-glucono-1,5-lactone + NADPH + H(+) [RHEA:15841]
Step 2 of 3: 6-phosphogluconolactonase (EC 3.1.1.31). Genes: pgl (NCTC11370_02715, A0A377GCV6)
  6-phospho-D-glucono-1,5-lactone + H2O = 6-phospho-D-gluconate + H(+) [RHEA:12556]
